# Teichoic acid biosynthesis - Oxalobacter formigenes
KEGG pathway ofo00552
Organism: Oxalobacter formigenes (Prokaryotes > Bacteria > Betaproteobacteria > Oxalobacter)
The steps and any description are KEGG's general ones. This genome's genes are matched to them by orthology.
Class: Metabolism > Glycan biosynthesis and metabolism

Teichoic acids (TAs) are a class of cell surface glycopolymers found in the cell wall of Gram-positive bacteria. They are anionic polymers consisting of glycerol phosphate (GroP) or ribitol phosphate (RboP) repeat units linked by phosphodiester bonds. There are two types of teichoic acids: wall teichoic acid (WTA), which is attached to peptidoglycan by a disaccharide linkage unit, and lipoteichoic acid (LTA), which is attached to the plasma membrane by the Glc-DAG anchor. The repat units of both WTA and LTA may further be modified by glycosyl residues and/or D-alanine esters, generating structural variations.

## Reactions
di-trans,poly-cis-Undecaprenyl diphosphate => di-trans,poly-cis-Undecaprenyl phosphate. di-trans,poly-cis-Undecaprenyl diphosphate + H2O <=> di-trans,poly-cis-Undecaprenyl phosphate + Orthophosphate (R05627, EC 3.6.1.27). Catalysed by undecaprenyl-diphosphatase: uppP (BRW83_2276).
